Galactose metabolism in Parahoeflea olei

Class: Carbohydrate metabolism. Proteins placed by automatic annotation (unreviewed entries).

Member: UDP-glucose 4-epimerase (EC 5.1.3.2). Genes: AWJ14_20005 (A0A1C1YS81), AWJ14_13530 (A0A1C1YY61)
  UDP-alpha-D-glucose = UDP-alpha-D-galactose [RHEA:22168]
